Organism: Phyllostachys edulis
Source: MapMan bin assignment (PLAZA 5.0)

Ribosomal arginine N-methyltransferase (2):
PH02Gene32489, PH02Gene35752

MapMan bin: Protein biosynthesis > ribosome biogenesis > ribosome assembly
Identifier: 17.1.4
Parent bin: Protein biosynthesis > ribosome biogenesis
Child terms with annotated genes: Protein biosynthesis > ribosome biogenesis > ribosome assembly > ribosomal protein arginine N-methyltransferase (PRMT3) (2)
